L-proline degradation into L-glutamate in Massilia timonae CCUG 45783

Class: Amino-acid degradation. Proteins placed by automatic annotation (unreviewed entries).

Sub-pathway: L-glutamate from L-proline
Step 2 of 2: L-glutamate gamma-semialdehyde dehydrogenase (EC 1.2.1.88); proline dehydrogenase (EC 1.5.5.2). Genes: HMPREF9710_00755 (K9DZN0)
  L-glutamate 5-semialdehyde + NAD(+) + H2O = L-glutamate + NADH + 2 H(+) [RHEA:30235]
  L-proline + a quinone = (S)-1-pyrroline-5-carboxylate + a quinol + H(+) [RHEA:23784]
